A KEGG organism pathway
Organism: Serratia grimesii (Prokaryotes > Bacteria > Enterobacteria > Serratia)
Projected from a reference pathway through KEGG orthologs, so not all of it need apply to this organism.
Only part of this genome's gene assignments is listed here.

Genes:
* rpoA (SGBXF1_04464): DNA-directed RNA polymerase subunit alpha [K03040; EC 2.7.7.6]
* rpoB (SGBXF1_00299): DNA-directed RNA polymerase subunit beta [K03043; EC 2.7.7.6]
* rpoC (SGBXF1_00300): DNA-directed RNA polymerase subunit beta' [K03046; EC 2.7.7.6]
* rpoZ (SGBXF1_04762): DNA-directed RNA polymerase subunit omega [K03060; EC 2.7.7.6]

The pathway described above: RNA polymerase - Serratia grimesii
KEGG pathway sgri03020
Class: Genetic Information Processing > Transcription
